Organism: Petunia axillaris
Source: MapMan bin assignment (PLAZA 5.0)

Genes assigned to this bin (1):
- Peaxi162Scf00475g00517

MapMan bin: Nutrient uptake > nitrogen assimilation > nitrate uptake system > signalling factor (NRG2)
Identifier: 25.1.2.2
Parent bin: Nutrient uptake > nitrogen assimilation > nitrate uptake system
